# Mrgpra1
Organism: Mus musculus (translated from human by orthology)
Evidence: text mining, prediction, high-throughput screens or automatic expansion of pathway diagrams; not curated as such by hand
Identifier: G3UW97

Text-mined or predicted regulation:
1. Transcription factors without a cited paper, each regulates transcription of Mrgpra1: Cebpa, Ctcf, E2f1, Egr1, Foxa1, Gata2, Runx1, Stat1, Tal1, Tfap2c [PAZAR, DoRothEA confidence D]